L-serine biosynthesis in Crucibulum laeve

Class: Amino-acid biosynthesis. Proteins placed by automatic annotation (unreviewed entries).

Sub-pathway: L-serine from 3-phospho-D-glycerate
Step 2 of 3: phosphoserine transaminase (EC 2.6.1.52). Genes: BDQ12DRAFT_732578 (A0A5C3MC26)
  O-phospho-L-serine + 2-oxoglutarate = 3-phosphooxypyruvate + L-glutamate [RHEA:14329]
  4-(phosphooxy)-L-threonine + 2-oxoglutarate = (R)-3-hydroxy-2-oxo-4-phosphooxybutanoate + L-glutamate [RHEA:16573]
